# Protein homeostasis > ubiquitin-proteasome system > 26S proteasome > 20S core particle > beta-type components

Organism: Actinidia chinensis
Source: MapMan bin assignment (PLAZA 5.0)

Protein homeostasis > ubiquitin-proteasome system > 26S proteasome > 20S core particle > beta-type components > component beta type-1 (3):
- Actinidia31878
- Actinidia38523
- Actinidia02482

Protein homeostasis > ubiquitin-proteasome system > 26S proteasome > 20S core particle > beta-type components > component beta type-2 (3):
Actinidia37452, Actinidia15115, Actinidia01365

Protein homeostasis > ubiquitin-proteasome system > 26S proteasome > 20S core particle > beta-type components > component beta type-3 (4):
Actinidia21304, Actinidia15230, Actinidia28323, Actinidia03418

Protein homeostasis > ubiquitin-proteasome system > 26S proteasome > 20S core particle > beta-type components > component beta type-4 (3):
Actinidia40133, Actinidia08482, Actinidia36948

Protein homeostasis > ubiquitin-proteasome system > 26S proteasome > 20S core particle > beta-type components > component beta type-5 (3):
- Actinidia08079
- Actinidia09660
- Actinidia30663

Protein homeostasis > ubiquitin-proteasome system > 26S proteasome > 20S core particle > beta-type components > component beta type-6 (4):
- Actinidia12259
- Actinidia12689
- Actinidia31411
- Actinidia33464

Protein homeostasis > ubiquitin-proteasome system > 26S proteasome > 20S core particle > beta-type components > component beta type-7 (2):
Actinidia03743 Actinidia07117

Identifier: 19.2.5.1.2
Parent bin: Protein homeostasis > ubiquitin-proteasome system > 26S proteasome > 20S core particle
Child terms with annotated genes: Protein homeostasis > ubiquitin-proteasome system > 26S proteasome > 20S core particle > beta-type components > component beta type-1 (3); Protein homeostasis > ubiquitin-proteasome system > 26S proteasome > 20S core particle > beta-type components > component beta type-2 (3); Protein homeostasis > ubiquitin-proteasome system > 26S proteasome > 20S core particle > beta-type components > component beta type-3 (4); Protein homeostasis > ubiquitin-proteasome system > 26S proteasome > 20S core particle > beta-type components > component beta type-4 (3); Protein homeostasis > ubiquitin-proteasome system > 26S proteasome > 20S core particle > beta-type components > component beta type-5 (3); Protein homeostasis > ubiquitin-proteasome system > 26S proteasome > 20S core particle > beta-type components > component beta type-6 (4); Protein homeostasis > ubiquitin-proteasome system > 26S proteasome > 20S core particle > beta-type components > component beta type-7 (2)
